One subsystem of AGORA2 Methyloversatilis universalis EHg5, a genome-scale metabolic model of Methyloversatilis universalis EHg5, version 2.01: 10 reactions and 25 genes.
Reactions are grouped by the subsystem they have in other AGORA2 strains.

- 5-amino-1-(5-phospho-D-ribosyl)imidazole + Water -> 4-Amino-5-hydroxymethyl-2-methylpyrimidine + glycolaldehyde + 0.5 O2 + hydrogenphosphate in the cytoplasm. 4-amino-5-hydroxymethyl-2-methylpyrimidine synthetase, encoded by METUNV2_RS0116655 or METUNV2_RS0101075. MetaNetX MNXR80464.
- 4-Amino-5-hydroxymethyl-2-methylpyrimidine + ATP -> 4-Amino-2-methyl-5-phosphomethylpyrimidine + ADP + proton in the cytoplasm. hydroxymethylpyrimidine kinase (ATP) (EC 2.7.1.49), encoded by METUNV2_RS0118450 or METUNV2_RS0118435. MetaNetX MNXR2985.
- 4-Amino-2-methyl-5-phosphomethylpyrimidine + ATP -> 2-Methyl-4-amino-5-hydroxymethylpyrimidine diphosphate + ADP in the cytoplasm. phosphomethylpyrimidine kinase (EC 2.7.4.7), encoded by 999628.3.3594_18.peg or 999628.3.3597_18.peg. MetaNetX MNXR69768.
- 2-Methyl-4-amino-5-hydroxymethylpyrimidine diphosphate + 4-Methyl-5-(2-phosphoethyl)-thiazole + proton -> Diphosphate + Thiamin monophosphate in the cytoplasm. thiamine-phosphate diphosphorylase (EC 2.5.1.3), encoded by METUNV2_RS0118445. MetaNetX MNXR55960.
- ATP + Thiamin monophosphate -> ADP + Thiamine diphosphate in the cytoplasm. thiamine-phosphate kinase (EC 2.7.4.16), encoded by WP_018227838.1 or METUNV2_RS0101965.
- 2-Methyl-4-amino-5-hydroxymethylpyrimidine diphosphate + 4-Methyl-5-[2-(phosphonooxy)ethyl]-1,3-thiazole-2-carboxylate + 2 proton <-> Carbon dioxide + Diphosphate + Thiamin monophosphate in the cytoplasm. Thiamine-phosphate diphosphorylase, encoded by 999628.3.3596_5.peg.
- 5-amino-1-(5-phospho-D-ribosyl)imidazole + Water + Nicotinamide adenine dinucleotide -> 4-Amino-2-methyl-5-phosphomethylpyrimidine + 2 Formate + 3 proton + Nicotinamide adenine dinucleotide - reduced in the cytoplasm. 4-amino-2-methyl-5-phosphomethylpyrimidine synthetase, no gene assigned. MetaNetX MNXR68362.
- 5-amino-1-(5-phospho-D-ribosyl)imidazole + S-Adenosyl-L-methionine -> 4-Amino-2-methyl-5-phosphomethylpyrimidine + carbon monoxide + 5-Deoxyadenosine + Formate + 2 proton + L-methionine in the cytoplasm. 4-amino-2-methyl-5-phosphomethylpyrimidine synthetase, encoded by 999628.3.208_16.peg or 999628.3.3239_16.peg.
- 1-deoxy-D-xylulose 5-phosphate + Iminoglycine + Thiocarboxy-[ThiS protein] <-> 2-[(2R,5Z)-2-Carboxy-4-methylthiazol-5(2H)-ylidene]ethyl phosphate + 2 Water + proton + [ThiS protein] in the cytoplasm. Thiazole synthase, encoded by 999628.3.3228.peg or 999628.3.3300.peg.
- ATP + L-cysteine + 1-deoxy-D-xylulose 5-phosphate + L-tyrosine -> 4-Hydroxy-benzyl alcohol + 4-Methyl-5-(2-phosphoethyl)-thiazole + L-alanine + AMP + Carbon dioxide + Water + proton + Diphosphate in the cytoplasm. thiazole phosphate synthesis, encoded by (METUNV2_RS0117645 or METUNV2_RS0117360) and (METUNV2_RS0112565 or METUNV2_RS0108855 or WP_018229114.1 or METUNV2_RS0106990 or WP_018228770.1) and unknown genes and (METUNV2_RS0116600 or METUNV2_RS0116940) and (METUNV2_RS0116945 or METUNV2_RS0116605). MetaNetX MNXR69971.

Genes: METUNV2_RS0116655, METUNV2_RS0101075, 999628.3.208_16.peg, 999628.3.3239_16.peg, 999628.3.3228.peg, 999628.3.3300.peg, METUNV2_RS0118450, METUNV2_RS0118435, 999628.3.3594_18.peg, 999628.3.3597_18.peg, METUNV2_RS0117645, METUNV2_RS0117360, METUNV2_RS0112565, METUNV2_RS0108855, WP_018229114.1, METUNV2_RS0106990, WP_018228770.1, METUNV2_RS0116600, METUNV2_RS0116940, METUNV2_RS0116945, METUNV2_RS0116605, WP_018227838.1, METUNV2_RS0101965, METUNV2_RS0118445, 999628.3.3596_5.peg

Subsystem: Thiamine metabolism